Protein translocation > nucleus
Erigeron canadensis, MapMan bin assignment (PLAZA 5.0)

Identifier: 23.5
Parent bin: Protein translocation
Child terms with annotated genes: Protein translocation > nucleus > nucleocytoplasmic transport (84)

Protein translocation > nucleus > nucleocytoplasmic transport (84):
- ECA196G0013
- ECA232G1058
- ECA232G1650
- ECA232G2029
- ECA232G2821
- ECA232G3006
- ECA232G3160
- ECA232G4776
- ECA233G0099
- ECA233G0696
- ECA233G0779
- ECA233G0786
- ECA233G1053
- ECA233G1393
- ECA233G1650
- ECA233G1721
- ECA233G1839
- ECA233G1970
- ECA233G2010
- ECA233G2380
- ECA233G2610
- ECA233G2822
- ECA233G3035
- ECA233G3887
- ECA233G4255
- ECA233G4864
- ECA233G5261
- ECA233G5412
- ECA233G5513
- ECA233G5785
- ECA233G5976
- ECA234G0434
- ECA234G0890
- ECA234G1264
- ECA234G1297
- ECA234G1804
- ECA234G4091
- ECA236G0047
- ECA236G0290
- ECA236G0469
- ECA236G0559
- ECA236G1359
- ECA236G1680
- ECA236G1689
- ECA236G2808
- ECA236G4218
- ECA236G5126
- ECA238G0011
- ECA238G0186
- ECA238G0831
- ECA238G1011
- ECA238G1533
- ECA238G2349
- ECA238G2434
- ECA238G2947
- ECA240G0013
- ECA240G0331
- ECA240G0654
- ECA240G1494
- ECA240G1546
- ECA240G2034
- ECA240G2675
- ECA240G3755
- ECA240G4115
- ECA246G0060
- ECA246G1303
- ECA246G1900
- ECA246G2780
- ECA246G3450
- ECA246G3481
- ECA246G5341
- ECA247G0085
- ECA247G0583
- ECA247G0951
- ECA247G1743
- ECA247G1970
- ECA247G2530
- ECA247G3347
- ECA248G0164
- ECA248G0177
- ECA248G0750
- ECA248G1206
- ECA248G1236
- ECA248G2384
